Organism: Nonomuraea dietziae. Proteins placed by automatic annotation (unreviewed entries).

Sub-pathway: (4-hydroxyphenyl)pyruvate from prephenate (NAD(+) route)
Step 1 of 1: prephenate dehydrogenase (EC 1.3.1.12). Genes: FHR33_008206 (A0A7W5V861)
  prephenate + NAD(+) = 3-(4-hydroxyphenyl)pyruvate + CO2 + NADH [RHEA:13869]

Pathway: L-tyrosine biosynthesis (amino-acid biosynthesis) in Nonomuraea dietziae.
